EMBL GEMs Mycoplasma orale ATCC 23714: Exchange and demand reactions
Organism: Mycoplasma orale ATCC 23714
65 reactions.

Boundary reactions, extracellular space, both ways: H2O; H+; L-Leucine; Chloride; Acetaldehyde; Phosphate; Riboflavin; Ammonium; D-Alanine; L-Glutamine; L-Serine; L-Threonine; L-Arginine; AMP; Cys-Gly; L-Lysine; Ornithine; L-Aspartate; L-Phenylalanine; Potassium; Benzoate; Calcium; Magnesium; Mn2+; Co2+; Zinc; CMP; CO2; Coenzyme A; Cu2+; O2; Deoxyadenosine; Deoxyinosine; D-Lactate; Fe2+; Folate; D-Fructose; Glycerophosphoglycerol; D-Glucose 6-phosphate; D-Glyceraldehyde; GMP; Hydrogen sulfide; L-Histidine; L-Isoleucine; L-Methionine; Undecaprenyl-diphospho-N-acetylmuramoyl-(N-acetylglucosamine)-L-ala-D-glu-meso-2,6-diaminopimeloyl-D-ala-D-ala; Nicotinate; NMN; Nitrite; UMP; L Ornithine; Phosphoenolpyruvate; Diphosphate; Putrescine; Pyridoxine; Pyruvate; L-Tryptophan; L-Tyrosine; L-Valine; Salmochelin-S4-Fe-III; Salmochelin-S4; Thiamin; Thymidine; Thymine; Uracil.